Selenocysteinyl-tRNA(Sec) biosynthesis in Zopfia rhizophila CBS 207.26

Class: Aminoacyl-tRNA biosynthesis. Proteins placed by automatic annotation (unreviewed entries).

Other members. Genes: K469DRAFT_708872 (A0A6A6DYB3), K469DRAFT_712572 (A0A6A6ERZ3)
